Organism: Desulfomicrobium orale DSM 12838. Proteins placed by automatic annotation (unreviewed entries).

Member: UDP-N-acetylglucosamine diphosphorylase (EC 2.7.7.23); glucosamine-1-phosphate N-acetyltransferase (EC 2.3.1.157). Genes: glmU (AXF15_02050, A0A0X8JNF7)
  N-acetyl-alpha-D-glucosamine 1-phosphate + UTP + H(+) = UDP-N-acetyl-alpha-D-glucosamine + diphosphate [RHEA:13509]
  alpha-D-glucosamine 1-phosphate + acetyl-CoA = N-acetyl-alpha-D-glucosamine 1-phosphate + CoA + H(+) [RHEA:13725]
Member: UDP-3-O-(3-hydroxymyristoyl)glucosamine N-acyltransferase (EC 2.3.1.191). Genes: lpxD (AXF15_01985, A0A0X8JNJ4)
  a UDP-3-O-[(3R)-3-hydroxyacyl]-alpha-D-glucosamine + a (3R)-hydroxyacyl-[ACP] = a UDP-2-N,3-O-bis[(3R)-3-hydroxyacyl]-alpha-D-glucosamine + holo-[ACP] + H(+) [RHEA:53836]
Member: lipid-A-disaccharide synthase (EC 2.4.1.182). Genes: lpxB (AXF15_04430, A0A0X8JPC9)
  a lipid X + a UDP-2-N,3-O-bis[(3R)-3-hydroxyacyl]-alpha-D-glucosamine = a lipid A disaccharide + UDP + H(+) [RHEA:67828]

Pathway: LPS lipid A biosynthesis (bacterial outer membrane biogenesis) in Desulfomicrobium orale DSM 12838.
